A KEGG organism pathway
Organism: Rhizobium binxianense (Prokaryotes > Bacteria > Alphaproteobacteria > Rhizobium)
Projected from a reference pathway through KEGG orthologs, so not all of it need apply to this organism.

## Reaction sequence 1 (genes listed for only part of it)
Step 1: Acetyl-CoA => Pyruvate. Reaction R01196 or R10866. No gene is listed for this step.
Step 2: Pyruvate => Phosphoenolpyruvate. ATP + Pyruvate + Orthophosphate <=> AMP + Phosphoenolpyruvate + Diphosphate (R00206, EC 2.7.9.1). Catalysed by pyruvate, orthophosphate dikinase: ppdK (PO860_03270).
Step 3: Phosphoenolpyruvate => Oxaloacetate. Reaction R00345. No gene is listed for this step.
  Alternative to steps 2-3: Pyruvate => Oxaloacetate. ATP + Pyruvate + HCO3- <=> ADP + Orthophosphate + Oxaloacetate (R00344, EC 6.4.1.1). Catalysed by pyruvate carboxylase: pyc (PO860_19810).
Step 4: Oxaloacetate => (S)-Malate. (S)-Malate + NAD+ <=> Oxaloacetate + NADH + H+ (R00342, EC 1.1.1.37). Catalysed by malate dehydrogenase: mdh (PO860_19040).
Step 5: (S)-Malate <=> Fumarate. (S)-Malate <=> Fumarate + H2O (R01082, EC 4.2.1.2). Catalysed by fumarate hydratase, class I: PO860_10360; fumarate hydratase, class II: fumC (PO860_10350).
Step 6: Fumarate <=> Succinate. Quinone + Succinate <=> Hydroquinone + Fumarate (R02164, EC 1.3.5.1). Catalysed by succinate dehydrogenase flavoprotein subunit: sdhA (PO860_19060); succinate dehydrogenase iron-sulfur subunit: PO860_19055; succinate dehydrogenase cytochrome b subunit: sdhC (PO860_19070); succinate dehydrogenase membrane anchor subunit: sdhD (PO860_19065).
Step 7: Succinate => Succinyl-CoA. ATP + Succinate + CoA <=> ADP + Orthophosphate + Succinyl-CoA (R00405, EC 6.2.1.5). Catalysed by succinyl-CoA synthetase alpha subunit: sucD (PO860_19025); succinyl-CoA synthetase beta subunit: sucC (PO860_19035).
Step 8: Succinyl-CoA => 2-Oxoglutarate. Reaction R01197. No gene is listed for this step.
Step 9: 2-Oxoglutarate => Isocitrate. Isocitrate + NADP+ <=> 2-Oxoglutarate + CO2 + NADPH + H+ (R00267, EC 1.1.1.42). Catalysed by isocitrate dehydrogenase: PO860_10050.
Step 10: Isocitrate => cis-Aconitate. Isocitrate <=> cis-Aconitate + H2O (R01900, EC 4.2.1.3). Catalysed by aconitate hydratase A / 2-methylisocitrate dehydratase: acnA (PO860_19305).
Step 11: cis-Aconitate => Citrate. Citrate <=> cis-Aconitate + H2O (R01325, EC 4.2.1.3). Catalysed by aconitate hydratase A / 2-methylisocitrate dehydratase: acnA.
Step 12: Citrate => (3S)-Citryl-CoA. Reaction R01322. No gene is listed for this step.
Step 13: (3S)-Citryl-CoA => Oxaloacetate + Acetyl-CoA. Reaction R00354. No gene is listed for this step.

## Further reactions
  Acetyl-CoA => Malonyl-CoA. ATP + Acetyl-CoA + HCO3- <=> ADP + Orthophosphate + Malonyl-CoA (R00742, EC 6.4.1.2). Catalysed by acetyl-CoA carboxylase, biotin carboxylase subunit: accC (PO860_07710); acetyl-CoA carboxylase carboxyl transferase subunit alpha: PO860_18680; acetyl-CoA carboxylase carboxyl transferase subunit beta: accD (PO860_20385); acetyl-CoA carboxylase biotin carboxyl carrier protein: accB (PO860_07715).
  (S)-Methylmalonyl-CoA => (R)-Methylmalonyl-CoA. (R)-Methylmalonyl-CoA <=> (S)-Methylmalonyl-CoA (R02765, EC 5.1.99.1). Catalysed by methylmalonyl-CoA/ethylmalonyl-CoA epimerase: mce (PO860_06310).
  Acetoacetyl-CoA => Acetyl-CoA. 2 Acetyl-CoA <=> CoA + Acetoacetyl-CoA (R00238, EC 2.3.1.9). Catalysed by acetyl-CoA C-acetyltransferase: PO860_01110, PO860_19725.
  Formate + Tetrahydrofolate => 10-Formyltetrahydrofolate. Tetrahydrofolate + Formate + ATP <=> ADP + Orthophosphate + 10-Formyltetrahydrofolate (R00943, EC 6.3.4.3). Catalysed by formate--tetrahydrofolate ligase: PO860_14650.
  10-Formyltetrahydrofolate => 5,10-Methenyltetrahydrofolate. 5,10-Methenyltetrahydrofolate + H2O <=> 10-Formyltetrahydrofolate + H+ (R01655, EC 3.5.4.9). Catalysed by methylenetetrahydrofolate dehydrogenase (NADP+) / methenyltetrahydrofolate cyclohydrolase: folD (PO860_01780).
  5,10-Methenyltetrahydrofolate => 5,10-Methylenetetrahydrofolate. 5,10-Methylenetetrahydrofolate + NADP+ <=> 5,10-Methenyltetrahydrofolate + NADPH (R01220, EC 1.5.1.5). Catalysed by methylenetetrahydrofolate dehydrogenase (NADP+) / methenyltetrahydrofolate cyclohydrolase: folD.
  5,10-Methylenetetrahydrofolate => 5-Methyltetrahydrofolate. 5-Methyltetrahydrofolate + NAD+ <=> 5,10-Methylenetetrahydrofolate + NADH + H+ (R07168, EC 1.5.1.54). Catalysed by methylenetetrahydrofolate reductase (NADH): PO860_04695, metF (PO860_13565).
  Acetyl phosphate <=> Acetate. ATP + Acetate <=> ADP + Acetyl phosphate (R00315, EC 2.7.2.1). Catalysed by acetate kinase: PO860_16495.
  Acetate => Acetyl-CoA. ATP + Acetate + CoA <=> AMP + Diphosphate + Acetyl-CoA (R00235, EC 6.2.1.1). Catalysed by acetyl-CoA synthetase: PO860_18395, acs (PO860_20195).

The pathway described above: Carbon fixation pathways in prokaryotes - Rhizobium binxianense
KEGG pathway rbin00720
Class: Metabolism > Energy metabolism

Carbon fixation is an important pathway for autotrophs living in various environments. Plants and cyanobacteria fix CO2 as organic compounds using solar energy mainly by the reductive pentose phosphate cycle (also called Calvin cycle, Calvin-Benson cycle, or Calvin-Benson-Bassham cycle). There are, at least, five additional carbon fixation pathways known to exist in autotrophic bacteria and archaea, which differ in reducing compounds, energy source, and oxygen sensitivity of enzymes. (i) The reductive citric acid cycle (Arnon-Buchanan cycle) is found in microaerophiles and anaerobes, such as green sulfur bacteria. In one complete turn of this cycle, four molecules of CO2 are fixed by the enzymes that are sensitive to oxygen, resulting in the production of one molecule of oxaloacetate, which is itself an intermediate of the cycle. (ii) The reductive acetyl-CoA pathway (Wood-Ljungdahl pathway) is found in strictly anaerobic bacteria and archaea (Proteobacteria, Planctomycetes, Spirochaetes, and Euryarchaeota), some of which are methane-forming. A bifunctional enzyme, carbon monoxide dehydrogenase/acetyl-CoA synthase, catalyzes the reactions from CO2 to CO and from CO2 to a methyl group, and then to generate acetyl-CoA. (iii) The 3-hydroxypropionate bicycle is found in some green non-sulphur bacteria of the family Chloroflexaceae. In one complete turn of this bicycle, three molecules of bicarbonate are converted into one molecule of pyruvate. In addition, this bicycle provides the secondary benefit of useful intermediates for biosynthesis: acetyl-CoA, glyoxylate, and succinyl-CoA. (iv) The hydroxypropionate-hydroxybutyrate cycle is found in aerobic Crenarchaeota, Acidianus, Metallosphaera, and Sulfolobales. Some of the intermediates and the carboxylation reactions are the same as in the 3-hydroxypropionate bicycle. One complete turn of this cycle generates two molecules of acetyl-CoA, one of which is reutilized in the the cycle and the other is removed for cell material biosynthesis. (v) The dicarboxylate-hydroxybutyrate cycle was named after its intermediates: succinate (a kind of dicarboxylate) and hydroxybutyrate. This cycle has been found only in Ignicoccus hospitals, a strictly anaerobic hyperthermophilic archaea. Recent genome study suggests that this cycle may exist in Desulfurococcales (to which Ignicoccus belongs) and Thermoproteales (a taxon close to the origin of archaea). The first half of the cycle, from acetyl-CoA to succinate-CoA, corresponds to the reductive citric acid cycle and the latter half of the cycle, from succinate-CoA to two molecules of acetyl-CoA, corresponds to the hydroxypropionate-hydroxybutyrate cycle.
